L-proline biosynthesis in Methanoplanus limicola DSM 2279

Class: Amino-acid biosynthesis. Proteins placed by automatic annotation (unreviewed entries).

Sub-pathway: L-proline from L-glutamate 5-semialdehyde
Step 1 of 1: pyrroline-5-carboxylate reductase (EC 1.5.1.2). Genes: proC (Metlim_0348, H1Z113)
  L-proline + NAD(+) = (S)-1-pyrroline-5-carboxylate + NADH + 2 H(+) [RHEA:14105]
  L-proline + NADP(+) = (S)-1-pyrroline-5-carboxylate + NADPH + 2 H(+) [RHEA:14109]
